Organism: Sorghum bicolor
Source: MapMan bin assignment (PLAZA 5.0)

Genes assigned to this bin (1):
- LOC8073794 (pentatricopeptide repeat-containing protein At1g51965, mitochondrial)

MapMan bin: RNA processing > organelle machinery > pre-mRNA splicing > mitochondrial RNA splicing > splicing factor (ABO5)
Identifier: 16.11.4.2.3
Parent bin: RNA processing > organelle machinery > pre-mRNA splicing > mitochondrial RNA splicing
